Biotin metabolism - Rathayibacter rathayi
KEGG pathway rry00780
Organism: Rathayibacter rathayi (Prokaryotes > Bacteria > Actinomycetota > Rathayibacter)
Genes are placed on KEGG's reference pathway by orthology. The organism may not use every step.
Class: Metabolism > Metabolism of cofactors and vitamins

Reactions
- Malonyl-[acp] methyl ester => 3-Ketoglutaryl-[acp] methyl ester. Malonyl-[acp] methyl ester + Malonyl-[acyl-carrier protein] <=> 3-Ketoglutaryl-[acp] methyl ester + CO2 + Acyl-carrier protein (R10115, EC 2.3.1.179). Catalysed by 3-oxoacyl-[acyl-carrier-protein] synthase II: C1O28_07110.
- 3-Ketoglutaryl-[acp] methyl ester => 3-Hydroxyglutaryl-[acp] methyl ester. 3-Ketoglutaryl-[acp] methyl ester + NADPH + H+ <=> 3-Hydroxyglutaryl-[acp] methyl ester + NADP+ (R10116, EC 1.1.1.100). Catalysed by 3-oxoacyl-[acyl-carrier protein] reductase: C1O28_07855.
- Glutaryl-[acp] methyl ester => 3-Ketopimeloyl-[acp] methyl ester. Glutaryl-[acp] methyl ester + Malonyl-[acyl-carrier protein] <=> 3-Ketopimeloyl-[acp] methyl ester + CO2 + Acyl-carrier protein (R10119, EC 2.3.1.179). Catalysed by 3-oxoacyl-[acyl-carrier-protein] synthase II: C1O28_07110.
- 3-Ketopimeloyl-[acp] methyl ester => 3-Hydroxypimeloyl-[acp] methyl ester. 3-Ketopimeloyl-[acp] methyl ester + NADPH + H+ <=> 3-Hydroxypimeloyl-[acp] methyl ester + NADP+ (R10120, EC 1.1.1.100). Catalysed by 3-oxoacyl-[acyl-carrier protein] reductase: C1O28_07855.
- Biotin => Biotinyl-5'-AMP. ATP + Biotin <=> Diphosphate + Biotinyl-5'-AMP (R01074, EC 6.3.4.15). Catalysed by BirA family transcriptional regulator, biotin operon repressor / biotin---[acetyl-CoA-carboxylase] ligase: C1O28_09240.
- Biotinyl-5'-AMP => Holo-[carboxylase]. Biotinyl-5'-AMP + Apo-[carboxylase] <=> AMP + Holo-[carboxylase] (R05145, EC 6.3.4.15). Catalysed by BirA family transcriptional regulator, biotin operon repressor / biotin---[acetyl-CoA-carboxylase] ligase: C1O28_09240.
